Drought escape (DE) via ABA-dependent pathway

Organism: Nymphaea colorata
Source: Plant Reactome R-NCO-9928995

Inferred computationally, by protein orthology, from the curated rice pathway; names of forms and residue numbers follow that pathway's proteins.

Parent pathway: Mild drought

Steps (the source gives no order; links and order are inferred where one step's product is used by another):

1. Expression of bZIP23 (ABA-dependent)
Outputs: Homologues of OsAREB8
Compartment: nucleoplasm
Positive regulators: ABA
Where:
  Homologues of OsAREB8 = any of NC10G0042900, NC8G0216720
  ABA = (+)-abscisate
Leads to: step 2

2. Expression of TOC1 (ABA-dependent)
Outputs: NC8G0279490
Compartment: nucleoplasm
Positive regulators: Homologues of OsAREB8
Leads to: step 4

3. Expression of Ehd2 (ABA-dependent)
Outputs: NC1G0107740
Compartment: nucleoplasm
Leads to: step 4

4. Expression of florigens (ABA-dependent)
Outputs: Homologues of Hd3a
Compartment: nucleoplasm
Positive regulators: NC1G0107740 | NC8G0279490
Where:
  Homologues of Hd3a = any of NC9G0113190, NC9G0113210, NC9G0113140, NC3G0204770, NC9G0113120

5. Expression of PhyB (ABA-dependent)
Outputs: NC5G0160900
Compartment: nucleoplasm
Negative regulators: ABA

Members (10): NC10G0042900, NC1G0107740, NC3G0204770, NC5G0160900, NC8G0216720, NC8G0279490, NC9G0113120, NC9G0113140, NC9G0113190, NC9G0113210